Solute transport > primary active transport > P-type ATPase superfamily > P1 family
Triticum dicoccoides, MapMan bin assignment (PLAZA 5.0)

Identifier: 24.1.2.1
Parent bin: Solute transport > primary active transport > P-type ATPase superfamily
Child terms with annotated genes: Solute transport > primary active transport > P-type ATPase superfamily > P1 family > P1B-type heavy metal cation-transporting ATPase (HMA) (22)

Solute transport > primary active transport > P-type ATPase superfamily > P1 family > P1B-type heavy metal cation-transporting ATPase (HMA) (22):
LOC119288553, LOC119316356, LOC119316388, LOC119322150, LOC119326460, LOC119328530, LOC119329385, LOC119337001, LOC119341467, LOC119356119, TRIDC2BG062440, TRIDC4BG050290, TRIDC5AG036570, TRIDC5AG056040, TRIDC5BG038570, TRIDC5BG060070, TRIDC7AG030610, TRIDC7AG058480, TRIDC7AG061060, TRIDC7BG021450, TRIDC7BG051260, TRIDC7BG053970
